# Sphingolipid metabolism - Octadecabacter antarcticus
KEGG pathway oat00600
Organism: Octadecabacter antarcticus (Prokaryotes > Bacteria > Alphaproteobacteria > Octadecabacter)
Genes are placed on KEGG's reference pathway by orthology. The organism may not use every step.
Class: Metabolism > Lipid metabolism

Reactions:
Digalactosylceramide => Galactosylceramide. Digalactosylceramide + H2O <=> Galactosylceramide + D-Galactose (R04019, EC 3.2.1.22). Catalysed by alpha-galactosidase: rafA (OAN307_c06110).
Gangliotriaosylceramide-II3 sulfate => Lactosylceramide sulfate. Gangliotriaosylceramide-II3 sulfate + H2O <=> Lactosylceramide sulfate + N-Acetyl-D-galactosamine (R12963, EC 3.2.1.52). Catalysed by hexosaminidase: OAN307_c43340.
Globoside => alpha-D-Galactosyl-(1->4)-beta-D-galactosyl-(1->4)-beta-D-glucosyl-(1<->1)-ceramide. alpha-D-Galactosyl-(1->4)-beta-D-galactosyl-(1->4)-beta-D-glucosyl-(1<->1)-ceramide + N-Acetyl-D-galactosamine <=> Globoside + H2O (R04184, EC 3.2.1.52). Catalysed by hexosaminidase: OAN307_c43340.
alpha-D-Galactosyl-(1->4)-beta-D-galactosyl-(1->4)-beta-D-glucosyl-(1<->1)-ceramide => Lactosylceramide. alpha-D-Galactosyl-(1->4)-beta-D-galactosyl-(1->4)-beta-D-glucosyl-(1<->1)-ceramide + H2O <=> D-Galactose + Lactosylceramide (R03618, EC 3.2.1.22). Catalysed by alpha-galactosidase: rafA.
N-Acetyl-D-galactosaminyl-(N-acetylneuraminyl)-D-galactosyl-D-glucosylceramide => GM3. N-Acetyl-D-galactosaminyl-(N-acetylneuraminyl)-D-galactosyl-D-glucosylceramide + H2O <=> GM3 + N-Acetyl-D-galactosamine (R04586, EC 3.2.1.52). Catalysed by hexosaminidase: OAN307_c43340.
GA2 => Lactosylceramide. GA2 + H2O <=> Lactosylceramide + N-Acetyl-D-galactosamine (R03492, EC 3.2.1.52). Catalysed by hexosaminidase: OAN307_c43340.
